Tetrahydrofolylpolyglutamate biosynthesis in Aspergillus bombycis

Class: Cofactor biosynthesis. Proteins placed by automatic annotation (unreviewed entries).

Member: tetrahydrofolate synthase (EC 6.3.2.17). Genes: ABOM_006654 (A0A1F8A0Y9), ABOM_003677 (A0A1F8A5S4)
  (6S)-5,6,7,8-tetrahydrofolyl-(gamma-L-Glu)(n) + L-glutamate + ATP = (6S)-5,6,7,8-tetrahydrofolyl-(gamma-L-Glu)(n+1) + ADP + phosphate + H(+) [RHEA:10580]
Member: dihydrofolate synthase (EC 6.3.2.12). Genes: ABOM_006804 (A0A1F7ZZ21)
  7,8-dihydropteroate + L-glutamate + ATP = 7,8-dihydrofolate + ADP + phosphate + H(+) [RHEA:23584]
